MapMan bin: Cellular respiration > oxidative phosphorylation > NADH dehydrogenase complex > non-core modules > alpha subcomplex > component NDUFA13
Species: Oryza sativa ssp. indica
Database: MapMan bin assignment (PLAZA 5.0)
Identifier: 2.4.1.4.1.10
Parent bin: Cellular respiration > oxidative phosphorylation > NADH dehydrogenase complex > non-core modules > alpha subcomplex

Genes assigned to this bin (1):
- OsR498G0305373600.01
